One subsystem of Paraburkholderia_fungorum_MAG_01__testmultiplegenomes_RAST_fbamodel_SEED_model (TheMEMOLab/SalmonMicrobialGenomeAtlas_SMGA), a genome-scale metabolic model of Paraburkholderia fungorum: 29 reactions and 21 genes.
The model file names no subsystems; reactions are grouped by the subsystem or pathway that their identifiers have in BiGG, VMH, KEGG or MetaCyc, so a group may be only a fragment of its pathway.

1. ATP:CMP phosphotransferase, EC 2.7.4.14, 2.7.4.25
   ATP + CMP + H+ <=> ADP + CDP  (cytosol_0)
   Genes: Paraburkholderia_fungorum_MAG_01__testmultiplegenomes.RAST.CDS.1207

2. ATP CDP phosphotransferase, EC 2.7.4.6
   ATP + CDP => ADP + CTP  (cytosol_0)
   Genes: unknown gene

3. CTP aminohydrolase, EC 3.5.4.13
   H2O + CTP + H+ => NH3 + UTP  (cytosol_0)
   Genes: Paraburkholderia_fungorum_MAG_01__testmultiplegenomes.RAST.CDS.724

4. Orotidine 5 phosphate diphosphate phospho alpha D ribosyl transferase, EC 2.4.2.10
   PRPP + Orotate => PPi + H+ + Orotidylic acid  (cytosol_0)
   Genes: Paraburkholderia_fungorum_MAG_01__testmultiplegenomes.RAST.CDS.831

5. orotidine 5 phosphate carboxy lyase UMP forming, EC 4.1.1.23
   H+ + Orotidylic acid => CO2 + UMP  (cytosol_0)
   Genes: Paraburkholderia_fungorum_MAG_01__testmultiplegenomes.RAST.CDS.2040

6. Uridine 5'-monophosphate phosphohydrolase, EC 3.1.3.5
   H2O + UMP => Phosphate + Uridine  (cytosol_0)
   Genes: Paraburkholderia_fungorum_MAG_01__testmultiplegenomes.RAST.CDS.425

7. (S)-Dihydroorotate amidohydrolase, EC 3.5.2.3
   H2O + S-Dihydroorotate <=> H+ + N-Carbamoyl-L-aspartate  (cytosol_0)
   Genes: Paraburkholderia_fungorum_MAG_01__testmultiplegenomes.RAST.CDS.2292 or Paraburkholderia_fungorum_MAG_01__testmultiplegenomes.RAST.CDS.2084 or Paraburkholderia_fungorum_MAG_01__testmultiplegenomes.RAST.CDS.1837

8. 5,6-Dihydrouracil:NAD+ oxidoreductase, EC 1.3.1.1
   NAD + Hydrouracil <=> NADH + H+ + Uracil  (cytosol_0)
   Genes: Paraburkholderia_fungorum_MAG_01__testmultiplegenomes.RAST.CDS.79 or Paraburkholderia_fungorum_MAG_01__testmultiplegenomes.RAST.CDS.80

9. UMP diphosphate phospho alpha D ribosyltransferase, EC 2.4.2.9
   Uracil + PRPP => PPi + H+ + UMP  (cytosol_0)
   Genes: Paraburkholderia_fungorum_MAG_01__testmultiplegenomes.RAST.CDS.2290

10. Cytidine-5'-monophosphate phosphohydrolase, EC 3.1.3.5, 3.1.3.91
   H2O + CMP => Phosphate + Cytidine  (cytosol_0)
   Genes: Paraburkholderia_fungorum_MAG_01__testmultiplegenomes.RAST.CDS.425

11. P1 P4 bis5 uridyl tetraphosphate uridylohydrolase, EC 3.6.1.17
   H2O + UppppU => UTP + H+ + UMP  (cytosol_0)
   Genes: Paraburkholderia_fungorum_MAG_01__testmultiplegenomes.RAST.CDS.1024

12. hydrogen carbonate L glutamine amido ligase ADP forming carbamate phosphorylating, EC 6.3.5.5
   H2O + 2 ATP + L-Glutamine + H2CO3 => 2 ADP + Phosphate + L-Glutamate + 2 H+ + Carbamoylphosphate  (cytosol_0)
   Genes: Paraburkholderia_fungorum_MAG_01__testmultiplegenomes.RAST.CDS.443 and Paraburkholderia_fungorum_MAG_01__testmultiplegenomes.RAST.CDS.442

13. Carbamoyl-phosphate:L-aspartate carbamoyltransferase, EC 2.1.3.2
   L-Aspartate + Carbamoylphosphate => Phosphate + H+ + N-Carbamoyl-L-aspartate  (cytosol_0)
   Genes: Paraburkholderia_fungorum_MAG_01__testmultiplegenomes.RAST.CDS.2291

14. 5,6-Dihydrouracil amidohydrolase, EC 3.5.2.2
   H2O + Hydrouracil => H+ + 3-Ureidopropanoate  (cytosol_0)
   Genes: Paraburkholderia_fungorum_MAG_01__testmultiplegenomes.RAST.CDS.77

15. N-Carbamoyl-beta-alanine amidohydrolase, EC 3.5.1.6
   H2O + 2 H+ + 3-Ureidopropanoate => CO2 + NH3 + beta-Alanine  (cytosol_0)
   Genes: Paraburkholderia_fungorum_MAG_01__testmultiplegenomes.RAST.CDS.81

16. 5,6-Dihydrothymine amidohydrolase, EC 3.5.2.2
   H2O + Dihydrothymine => H+ + 3-Ureidoisobutyrate  (cytosol_0)
   Genes: Paraburkholderia_fungorum_MAG_01__testmultiplegenomes.RAST.CDS.77

17. 3-Ureidoisobutyrate amidohydrolase, EC 3.5.1.6
   H2O + 2 H+ + 3-Ureidoisobutyrate => CO2 + NH3 + 3-Aminoisobutanoate  (cytosol_0)
   Genes: Paraburkholderia_fungorum_MAG_01__testmultiplegenomes.RAST.CDS.81

18. NADPH oxidized thioredoxin oxidoreductase, EC 1.6.4.5, 1.8.1.9
   NADPH + H+ + trdox <=> NADP + trdrd  (cytosol_0)
   Genes: Paraburkholderia_fungorum_MAG_01__testmultiplegenomes.RAST.CDS.741 or Paraburkholderia_fungorum_MAG_01__testmultiplegenomes.RAST.CDS.871

19. ATP dTDP phosphotransferase, EC 2.7.4.6
   ATP + dTDP => TTP + ADP  (cytosol_0)
   Genes: unknown gene

20. ATP UDP phosphotransferase, EC 2.7.4.6
   ATP + UDP => ADP + UTP  (cytosol_0)
   Genes: unknown gene

21. ATP dCMP phosphotransferase, EC 2.7.4.14, 2.7.4.25
   ATP + H+ + dCMP <=> ADP + dCDP  (cytosol_0)
   Genes: Paraburkholderia_fungorum_MAG_01__testmultiplegenomes.RAST.CDS.1207

22. ATP dCDP phosphotransferase, EC 2.7.4.6
   ATP + dCDP => dCTP + ADP  (cytosol_0)
   Genes: unknown gene

23. dCTP aminohydrolase, EC 3.5.4.13
   H2O + H+ + dCTP => NH3 + dUTP  (cytosol_0)
   Genes: Paraburkholderia_fungorum_MAG_01__testmultiplegenomes.RAST.CDS.724

24. dUTP nucleotidohydrolase, EC 3.6.1.19, 3.6.1.23
   H2O + dUTP => PPi + 2 H+ + dUMP  (cytosol_0)
   Genes: Paraburkholderia_fungorum_MAG_01__testmultiplegenomes.RAST.CDS.648

25. 2 Deoxyuridine 5 monophosphate phosphohydrolase, EC 3.1.3.5
   H2O + dUMP => Phosphate + Deoxyuridine  (cytosol_0)
   Genes: Paraburkholderia_fungorum_MAG_01__testmultiplegenomes.RAST.CDS.425

26. 5,10-Methylenetetrahydrofolate:dUMP C-methyltransferase, EC 2.1.1.45
   5-10-Methylenetetrahydrofolate + dUMP => dTMP + Dihydrofolate  (cytosol_0)
   Genes: Paraburkholderia_fungorum_MAG_01__testmultiplegenomes.RAST.CDS.534

27. Thymidylate 5'-phosphohydrolase, EC 3.1.3.35, 3.1.3.5
   H2O + dTMP => Phosphate + Thymidine  (cytosol_0)
   Genes: Paraburkholderia_fungorum_MAG_01__testmultiplegenomes.RAST.CDS.425

28. 2'-Deoxycytidine 5'-monophosphate phosphohydrolase, EC 3.1.3.-, 3.1.3.5
   H2O + dCMP => Phosphate + Deoxycytidine  (cytosol_0)
   Genes: Paraburkholderia_fungorum_MAG_01__testmultiplegenomes.RAST.CDS.425

29. ATP:deoxycitidine 5'-phosphotransferase, EC 2.7.1.145, 2.7.1.74
   ATP + Deoxycytidine => H+ + dCMP + ADP  (cytosol_0)
   Genes: unknown gene

Genes: Paraburkholderia_fungorum_MAG_01__testmultiplegenomes.RAST.CDS.1207, Paraburkholderia_fungorum_MAG_01__testmultiplegenomes.RAST.CDS.81, Paraburkholderia_fungorum_MAG_01__testmultiplegenomes.RAST.CDS.425, Paraburkholderia_fungorum_MAG_01__testmultiplegenomes.RAST.CDS.2040, Paraburkholderia_fungorum_MAG_01__testmultiplegenomes.RAST.CDS.831, Paraburkholderia_fungorum_MAG_01__testmultiplegenomes.RAST.CDS.2292, Paraburkholderia_fungorum_MAG_01__testmultiplegenomes.RAST.CDS.2084, Paraburkholderia_fungorum_MAG_01__testmultiplegenomes.RAST.CDS.1837, Paraburkholderia_fungorum_MAG_01__testmultiplegenomes.RAST.CDS.79, Paraburkholderia_fungorum_MAG_01__testmultiplegenomes.RAST.CDS.80, Paraburkholderia_fungorum_MAG_01__testmultiplegenomes.RAST.CDS.2290, Paraburkholderia_fungorum_MAG_01__testmultiplegenomes.RAST.CDS.2291, Paraburkholderia_fungorum_MAG_01__testmultiplegenomes.RAST.CDS.1024, Paraburkholderia_fungorum_MAG_01__testmultiplegenomes.RAST.CDS.724, Paraburkholderia_fungorum_MAG_01__testmultiplegenomes.RAST.CDS.443, Paraburkholderia_fungorum_MAG_01__testmultiplegenomes.RAST.CDS.442, Paraburkholderia_fungorum_MAG_01__testmultiplegenomes.RAST.CDS.77, Paraburkholderia_fungorum_MAG_01__testmultiplegenomes.RAST.CDS.648, Paraburkholderia_fungorum_MAG_01__testmultiplegenomes.RAST.CDS.741, Paraburkholderia_fungorum_MAG_01__testmultiplegenomes.RAST.CDS.871, Paraburkholderia_fungorum_MAG_01__testmultiplegenomes.RAST.CDS.534

Subsystem: Pyrimidine metabolism